Fatty acid biosynthesis - Starkeya sp. ORNL1
KEGG pathway star00061
Organism: Starkeya sp. ORNL1 (Prokaryotes > Bacteria > Alphaproteobacteria > Starkeya)
The steps and any description are KEGG's general ones. This genome's genes are matched to them by orthology.
Class: Metabolism > Lipid metabolism

## Fatty acid biosynthesis, elongation (module M00083, complete in this genome)
(1) Acetyl-[acyl-carrier protein] + Malonyl-[acyl-carrier protein] => Acetoacetyl-[acp]. Acetyl-[acyl-carrier protein] + Malonyl-[acyl-carrier protein] <=> Acetoacetyl-[acp] + CO2 + Acyl-carrier protein (R04355, EC 2.3.1.179, 2.3.1.41). Catalysed by 3-oxoacyl-[acyl-carrier-protein] synthase I: fabB (G3545_16785); 3-oxoacyl-[acyl-carrier-protein] synthase II: fabF (G3545_06380), G3545_07635, G3545_07640.
(2) Acetoacetyl-[acp] <=> (3R)-3-Hydroxybutanoyl-[acyl-carrier protein]. (3R)-3-Hydroxybutanoyl-[acyl-carrier protein] + NADP+ <=> Acetoacetyl-[acp] + NADPH + H+ (R04533, EC 1.1.1.100). Catalysed by 3-oxoacyl-[acyl-carrier protein] reductase: G3545_14460, G3545_15765, G3545_19265, G3545_19965, G3545_20420, fabG (G3545_20800), G3545_21730, G3545_26360, fabG (G3545_06390), G3545_07645, G3545_10775, G3545_10850, G3545_10860, G3545_11070, G3545_11115, G3545_11630.
(3) (3R)-3-Hydroxybutanoyl-[acyl-carrier protein] <=> But-2-enoyl-[acyl-carrier protein]. (3R)-3-Hydroxybutanoyl-[acyl-carrier protein] <=> But-2-enoyl-[acyl-carrier protein] + H2O (R04428, EC 4.2.1.59). Catalysed by 3-hydroxyacyl-[acyl-carrier protein] dehydratase / trans-2-decenoyl-[acyl-carrier protein] isomerase: fabA (G3545_16780); 3-hydroxyacyl-[acyl-carrier-protein] dehydratase: fabZ (G3545_03735), G3545_07630.
(4) But-2-enoyl-[acyl-carrier protein] <=> Butyryl-[acp]. Butyryl-[acp] + NAD+ <=> But-2-enoyl-[acyl-carrier protein] + NADH + H+ (R04429, EC 1.3.1.9). Catalysed by enoyl-[acyl-carrier protein] reductase I: fabI (G3545_16790), fabI (G3545_16880). Alternatively: Butyryl-[acp] + NADP+ <=> But-2-enoyl-[acyl-carrier protein] + NADPH + H+ (R04430, EC 1.3.1.10). Catalysed by enoyl-[acyl-carrier protein] reductase I: fabI.
(5) Butyryl-[acp] + Malonyl-[acyl-carrier protein] => 3-Oxohexanoyl-[acp]. Butyryl-[acp] + Malonyl-[acyl-carrier protein] <=> 3-Oxohexanoyl-[acp] + CO2 + Acyl-carrier protein (R04952, EC 2.3.1.179, 2.3.1.41). Catalysed by 3-oxoacyl-[acyl-carrier-protein] synthase I: fabB; 3-oxoacyl-[acyl-carrier-protein] synthase II: fabF, G3545_07635, G3545_07640.
(6) 3-Oxohexanoyl-[acp] <=> (3R)-3-Hydroxyhexanoyl-[acyl-carrier protein]. (3R)-3-Hydroxyhexanoyl-[acyl-carrier protein] + NADP+ <=> 3-Oxohexanoyl-[acp] + NADPH + H+ (R04953, EC 1.1.1.100). Catalysed by 3-oxoacyl-[acyl-carrier protein] reductase: G3545_14460, G3545_15765, G3545_19265, G3545_19965, G3545_20420, fabG, G3545_21730, G3545_26360, G3545_07645, G3545_10775, G3545_10850, G3545_10860, G3545_11070, G3545_11115, G3545_11630.
(7) (3R)-3-Hydroxyhexanoyl-[acyl-carrier protein] <=> trans-Hex-2-enoyl-[acp]. (3R)-3-Hydroxyhexanoyl-[acyl-carrier protein] <=> trans-Hex-2-enoyl-[acp] + H2O (R04954, EC 4.2.1.59). Catalysed by 3-hydroxyacyl-[acyl-carrier protein] dehydratase / trans-2-decenoyl-[acyl-carrier protein] isomerase: fabA; 3-hydroxyacyl-[acyl-carrier-protein] dehydratase: fabZ, G3545_07630.
(8) trans-Hex-2-enoyl-[acp] <=> Hexanoyl-[acp]. Hexanoyl-[acp] + NAD+ <=> trans-Hex-2-enoyl-[acp] + NADH + H+ (R04955, EC 1.3.1.9). Catalysed by enoyl-[acyl-carrier protein] reductase I: fabI. Alternatively: Hexanoyl-[acp] + NADP+ <=> trans-Hex-2-enoyl-[acp] + NADPH + H+ (R04956, EC 1.3.1.10). Catalysed by enoyl-[acyl-carrier protein] reductase I: fabI.
(9) Hexanoyl-[acp] + Malonyl-[acyl-carrier protein] => 3-Oxooctanoyl-[acp]. Hexanoyl-[acp] + Malonyl-[acyl-carrier protein] <=> 3-Oxooctanoyl-[acp] + CO2 + Acyl-carrier protein (R04957, EC 2.3.1.179, 2.3.1.41). Catalysed by 3-oxoacyl-[acyl-carrier-protein] synthase I: fabB; 3-oxoacyl-[acyl-carrier-protein] synthase II: fabF, G3545_07635, G3545_07640.
(10) 3-Oxooctanoyl-[acp] <=> (3R)-3-Hydroxyoctanoyl-[acyl-carrier protein]. (3R)-3-Hydroxyoctanoyl-[acyl-carrier protein] + NADP+ <=> 3-Oxooctanoyl-[acp] + NADPH + H+ (R04536, EC 1.1.1.100). Catalysed by 3-oxoacyl-[acyl-carrier protein] reductase: G3545_14460, G3545_15765, G3545_19265, G3545_19965, G3545_20420, fabG, G3545_21730, G3545_26360, G3545_07645, G3545_10775, G3545_10850, G3545_10860, G3545_11070, G3545_11115, G3545_11630.
(11) (3R)-3-Hydroxyoctanoyl-[acyl-carrier protein] <=> trans-Oct-2-enoyl-[acp]. (3R)-3-Hydroxyoctanoyl-[acyl-carrier protein] <=> trans-Oct-2-enoyl-[acp] + H2O (R04537, EC 4.2.1.59). Catalysed by 3-hydroxyacyl-[acyl-carrier protein] dehydratase / trans-2-decenoyl-[acyl-carrier protein] isomerase: fabA; 3-hydroxyacyl-[acyl-carrier-protein] dehydratase: fabZ, G3545_07630.
(12) trans-Oct-2-enoyl-[acp] <=> Octanoyl-[acp]. Octanoyl-[acp] + NAD+ <=> trans-Oct-2-enoyl-[acp] + NADH + H+ (R04958, EC 1.3.1.9). Catalysed by enoyl-[acyl-carrier protein] reductase I: fabI. Alternatively: Octanoyl-[acp] + NADP+ <=> trans-Oct-2-enoyl-[acp] + NADPH + H+ (R04959, EC 1.3.1.10). Catalysed by enoyl-[acyl-carrier protein] reductase I: fabI.
(13) Octanoyl-[acp] + Malonyl-[acyl-carrier protein] => 3-Oxodecanoyl-[acp]. Octanoyl-[acp] + Malonyl-[acyl-carrier protein] <=> 3-Oxodecanoyl-[acp] + CO2 + Acyl-carrier protein (R04960, EC 2.3.1.179, 2.3.1.41). Catalysed by 3-oxoacyl-[acyl-carrier-protein] synthase I: fabB; 3-oxoacyl-[acyl-carrier-protein] synthase II: fabF, G3545_07635, G3545_07640.
(14) 3-Oxodecanoyl-[acp] <=> (3R)-3-Hydroxydecanoyl-[acyl-carrier protein]. (3R)-3-Hydroxydecanoyl-[acyl-carrier protein] + NADP+ <=> 3-Oxodecanoyl-[acp] + NADPH (R04534, EC 1.1.1.100). Catalysed by 3-oxoacyl-[acyl-carrier protein] reductase: G3545_14460, G3545_15765, G3545_19265, G3545_19965, G3545_20420, fabG, G3545_21730, G3545_26360, G3545_07645, G3545_10775, G3545_10850, G3545_10860, G3545_11070, G3545_11115, G3545_11630.
(15) (3R)-3-Hydroxydecanoyl-[acyl-carrier protein] <=> trans-Dec-2-enoyl-[acp]. (3R)-3-Hydroxydecanoyl-[acyl-carrier protein] <=> trans-Dec-2-enoyl-[acp] + H2O (R04535, EC 4.2.1.59). Catalysed by 3-hydroxyacyl-[acyl-carrier protein] dehydratase / trans-2-decenoyl-[acyl-carrier protein] isomerase: fabA; 3-hydroxyacyl-[acyl-carrier-protein] dehydratase: fabZ, G3545_07630.
(16) trans-Dec-2-enoyl-[acp] <=> Decanoyl-[acp]. Decanoyl-[acp] + NAD+ <=> trans-Dec-2-enoyl-[acp] + NADH + H+ (R04961, EC 1.3.1.9). Catalysed by enoyl-[acyl-carrier protein] reductase I: fabI. Alternatively: Decanoyl-[acp] + NADP+ <=> trans-Dec-2-enoyl-[acp] + NADPH + H+ (R04962, EC 1.3.1.10). Catalysed by enoyl-[acyl-carrier protein] reductase I: fabI.
(17) Decanoyl-[acp] + Malonyl-[acyl-carrier protein] => 3-Oxododecanoyl-[acp]. Decanoyl-[acp] + Malonyl-[acyl-carrier protein] <=> 3-Oxododecanoyl-[acp] + CO2 + Acyl-carrier protein (R04963, EC 2.3.1.179, 2.3.1.41). Catalysed by 3-oxoacyl-[acyl-carrier-protein] synthase I: fabB; 3-oxoacyl-[acyl-carrier-protein] synthase II: fabF, G3545_07635, G3545_07640.
(18) 3-Oxododecanoyl-[acp] <=> (3R)-3-Hydroxydodecanoyl-[acyl-carrier protein]. (3R)-3-Hydroxydodecanoyl-[acyl-carrier protein] + NADP+ <=> 3-Oxododecanoyl-[acp] + NADPH + H+ (R04964, EC 1.1.1.100). Catalysed by 3-oxoacyl-[acyl-carrier protein] reductase: G3545_14460, G3545_15765, G3545_19265, G3545_19965, G3545_20420, fabG, G3545_21730, G3545_26360, G3545_07645, G3545_10775, G3545_10850, G3545_10860, G3545_11070, G3545_11115, G3545_11630.
(19) (3R)-3-Hydroxydodecanoyl-[acyl-carrier protein] <=> trans-Dodec-2-enoyl-[acp]. (3R)-3-Hydroxydodecanoyl-[acyl-carrier protein] <=> trans-Dodec-2-enoyl-[acp] + H2O (R04965, EC 4.2.1.59). Catalysed by 3-hydroxyacyl-[acyl-carrier protein] dehydratase / trans-2-decenoyl-[acyl-carrier protein] isomerase: fabA; 3-hydroxyacyl-[acyl-carrier-protein] dehydratase: fabZ, G3545_07630.
(20) trans-Dodec-2-enoyl-[acp] <=> Dodecanoyl-[acyl-carrier protein]. Dodecanoyl-[acyl-carrier protein] + NAD+ <=> trans-Dodec-2-enoyl-[acp] + NADH + H+ (R04724, EC 1.3.1.9). Catalysed by enoyl-[acyl-carrier protein] reductase I: fabI. Alternatively: Dodecanoyl-[acyl-carrier protein] + NADP+ <=> trans-Dodec-2-enoyl-[acp] + NADPH + H+ (R04725, EC 1.3.1.10). Catalysed by enoyl-[acyl-carrier protein] reductase I: fabI.
(21) Dodecanoyl-[acyl-carrier protein] + Malonyl-[acyl-carrier protein] => 3-Oxotetradecanoyl-[acp]. Dodecanoyl-[acyl-carrier protein] + Malonyl-[acyl-carrier protein] <=> 3-Oxotetradecanoyl-[acp] + CO2 + Acyl-carrier protein (R04726, EC 2.3.1.179, 2.3.1.41). Catalysed by 3-oxoacyl-[acyl-carrier-protein] synthase I: fabB; 3-oxoacyl-[acyl-carrier-protein] synthase II: fabF, G3545_07635, G3545_07640.
(22) 3-Oxotetradecanoyl-[acp] <=> (3R)-3-Hydroxytetradecanoyl-[acyl-carrier protein]. (3R)-3-Hydroxytetradecanoyl-[acyl-carrier protein] + NADP+ <=> 3-Oxotetradecanoyl-[acp] + NADPH + H+ (R04566, EC 1.1.1.100). Catalysed by 3-oxoacyl-[acyl-carrier protein] reductase: G3545_14460, G3545_15765, G3545_19265, G3545_19965, G3545_20420, fabG, G3545_21730, G3545_26360, G3545_07645, G3545_10775, G3545_10850, G3545_10860, G3545_11070, G3545_11115, G3545_11630.
(23) (3R)-3-Hydroxytetradecanoyl-[acyl-carrier protein] <=> trans-Tetradec-2-enoyl-[acp]. (3R)-3-Hydroxytetradecanoyl-[acyl-carrier protein] <=> trans-Tetradec-2-enoyl-[acp] + H2O (R04568, EC 4.2.1.59). Catalysed by 3-hydroxyacyl-[acyl-carrier protein] dehydratase / trans-2-decenoyl-[acyl-carrier protein] isomerase: fabA; 3-hydroxyacyl-[acyl-carrier-protein] dehydratase: fabZ, G3545_07630.
(24) trans-Tetradec-2-enoyl-[acp] <=> Tetradecanoyl-[acp]. Tetradecanoyl-[acp] + NAD+ <=> trans-Tetradec-2-enoyl-[acp] + NADH + H+ (R04966, EC 1.3.1.9). Catalysed by enoyl-[acyl-carrier protein] reductase I: fabI. Alternatively: Tetradecanoyl-[acp] + NADP+ <=> trans-Tetradec-2-enoyl-[acp] + NADPH + H+ (R04967, EC 1.3.1.10). Catalysed by enoyl-[acyl-carrier protein] reductase I: fabI.
(25) Tetradecanoyl-[acp] + Malonyl-[acyl-carrier protein] => 3-Oxohexadecanoyl-[acp]. Tetradecanoyl-[acp] + Malonyl-[acyl-carrier protein] <=> 3-Oxohexadecanoyl-[acp] + CO2 + Acyl-carrier protein (R04968, EC 2.3.1.179, 2.3.1.41). Catalysed by 3-oxoacyl-[acyl-carrier-protein] synthase I: fabB; 3-oxoacyl-[acyl-carrier-protein] synthase II: fabF, G3545_07635, G3545_07640.
(26) 3-Oxohexadecanoyl-[acp] <=> (3R)-3-Hydroxypalmitoyl-[acyl-carrier protein]. (3R)-3-Hydroxypalmitoyl-[acyl-carrier protein] + NADP+ <=> 3-Oxohexadecanoyl-[acp] + NADPH + H+ (R04543, EC 1.1.1.100). Catalysed by 3-oxoacyl-[acyl-carrier protein] reductase: G3545_14460, G3545_15765, G3545_19265, G3545_19965, G3545_20420, fabG, G3545_21730, G3545_26360, G3545_07645, G3545_10775, G3545_10850, G3545_10860, G3545_11070, G3545_11115, G3545_11630.
(27) (3R)-3-Hydroxypalmitoyl-[acyl-carrier protein] <=> trans-Hexadec-2-enoyl-[acp]. (3R)-3-Hydroxypalmitoyl-[acyl-carrier protein] <=> trans-Hexadec-2-enoyl-[acp] + H2O (R04544, EC 4.2.1.59). Catalysed by 3-hydroxyacyl-[acyl-carrier protein] dehydratase / trans-2-decenoyl-[acyl-carrier protein] isomerase: fabA; 3-hydroxyacyl-[acyl-carrier-protein] dehydratase: fabZ, G3545_07630.
(28) trans-Hexadec-2-enoyl-[acp] <=> Hexadecanoyl-[acp]. Hexadecanoyl-[acp] + NAD+ <=> trans-Hexadec-2-enoyl-[acp] + NADH + H+ (R04969, EC 1.3.1.9). Catalysed by enoyl-[acyl-carrier protein] reductase I: fabI. Alternatively: Hexadecanoyl-[acp] + NADP+ <=> trans-Hexadec-2-enoyl-[acp] + NADPH + H+ (R04970, EC 1.3.1.10). Catalysed by enoyl-[acyl-carrier protein] reductase I: fabI.

## Fatty acid biosynthesis, initiation (module M00082, complete in this genome)
(1) Acetyl-CoA <=> Malonyl-CoA. ATP + Acetyl-CoA + HCO3- <=> ADP + Orthophosphate + Malonyl-CoA (R00742, EC 6.4.1.2). Catalysed by acetyl-CoA carboxylase, biotin carboxylase subunit: accC (G3545_05765); acetyl-CoA carboxylase carboxyl transferase subunit alpha: G3545_25255; acetyl-CoA carboxylase carboxyl transferase subunit beta: G3545_17785; acetyl-CoA carboxylase biotin carboxyl carrier protein: G3545_15565, G3545_05760.
(2) Malonyl-CoA => Malonyl-[acyl-carrier protein]. Malonyl-CoA + Acyl-carrier protein <=> CoA + Malonyl-[acyl-carrier protein] (R01626, EC 2.3.1.39). Catalysed by [acyl-carrier-protein] S-malonyltransferase: fabD (G3545_06395).
(3) From the substrate of step 1: Acetyl-CoA => Acetyl-[acyl-carrier protein]. Reaction R01624. No gene is listed for this step.
(4) Acetyl-[acyl-carrier protein] + Malonyl-[acyl-carrier protein] => Acetoacetyl-[acp]. Reaction R04355 (fabB, fabF, G3545_07635, G3545_07640), as in step 1 of module M00083.
Alternative to steps 3-4: Acetyl-CoA + Malonyl-[acyl-carrier protein] => Acetoacetyl-[acp]. Acetyl-CoA + Malonyl-[acyl-carrier protein] <=> Acetoacetyl-[acp] + CoA + CO2 (R10707, EC 2.3.1.180). Catalysed by 3-oxoacyl-[acyl-carrier-protein] synthase III: G3545_02885.

## Further reactions
Hexadecanoic acid => Palmitoyl-CoA. ATP + Hexadecanoic acid + CoA <=> AMP + Palmitoyl-CoA + Diphosphate (R01280, EC 6.2.1.3). Catalysed by long-chain-fatty-acid---CoA ligase: G3545_14605, G3545_07200.
Acyl-[acyl-carrier protein] + Malonyl-[acyl-carrier protein] => 3-Oxoacyl-[acyl-carrier protein]. Acyl-[acyl-carrier protein] + Malonyl-[acyl-carrier protein] <=> 3-Oxoacyl-[acyl-carrier protein] + CO2 + Acyl-carrier protein (R02768, EC 2.3.1.179, 2.3.1.41). Catalysed by 3-oxoacyl-[acyl-carrier-protein] synthase I: fabB; 3-oxoacyl-[acyl-carrier-protein] synthase II: fabF, G3545_07635, G3545_07640.
3-Oxoacyl-[acyl-carrier protein] <=> (3R)-3-Hydroxyacyl-[acyl-carrier protein]. (3R)-3-Hydroxyacyl-[acyl-carrier protein] + NADP+ <=> 3-Oxoacyl-[acyl-carrier protein] + NADPH + H+ (R02767, EC 1.1.1.100). Catalysed by 3-oxoacyl-[acyl-carrier protein] reductase: G3545_14460, G3545_15765, G3545_19265, G3545_19965, G3545_20420, fabG, G3545_21730, G3545_26360, G3545_07645, G3545_10775, G3545_10850, G3545_10860, G3545_11070, G3545_11115, G3545_11630.
(3R)-3-Hydroxyacyl-[acyl-carrier protein] <=> trans-2,3-Dehydroacyl-[acyl-carrier protein]. (3R)-3-Hydroxyacyl-[acyl-carrier protein] <=> trans-2,3-Dehydroacyl-[acyl-carrier protein] + H2O (R10208, EC 4.2.1.59). Catalysed by 3-hydroxyacyl-[acyl-carrier protein] dehydratase / trans-2-decenoyl-[acyl-carrier protein] isomerase: fabA; 3-hydroxyacyl-[acyl-carrier-protein] dehydratase: fabZ, G3545_07630.
trans-2,3-Dehydroacyl-[acyl-carrier protein] <=> Acyl-[acyl-carrier protein]. Acyl-[acyl-carrier protein] + NAD+ <=> trans-2,3-Dehydroacyl-[acyl-carrier protein] + NADH + H+ (R01403, EC 1.3.1.9). Catalysed by enoyl-[acyl-carrier protein] reductase I: fabI.
trans-2,3-Dehydroacyl-[acyl-carrier protein] <=> Acyl-[acyl-carrier protein]. Acyl-[acyl-carrier protein] + NADP+ <=> trans-2,3-Dehydroacyl-[acyl-carrier protein] + NADPH + H+ (R01404, EC 1.3.1.10). Catalysed by enoyl-[acyl-carrier protein] reductase I: fabI.
Hexadecanoyl-[acp] + Malonyl-[acyl-carrier protein] => 3-Oxostearoyl-[acp]. Hexadecanoyl-[acp] + Malonyl-[acyl-carrier protein] <=> 3-Oxostearoyl-[acp] + Acyl-carrier protein + CO2 (R07762, EC 2.3.1.179, 2.3.1.41). Catalysed by 3-oxoacyl-[acyl-carrier-protein] synthase I: fabB; 3-oxoacyl-[acyl-carrier-protein] synthase II: fabF, G3545_07635, G3545_07640.
3-Oxostearoyl-[acp] <=> (3R)-3-Hydroxyoctadecanoyl-[acyl-carrier protein]. 3-Oxostearoyl-[acp] + NADPH + H+ <=> (3R)-3-Hydroxyoctadecanoyl-[acyl-carrier protein] + NADP+ (R07763, EC 1.1.1.100). Catalysed by 3-oxoacyl-[acyl-carrier protein] reductase: G3545_14460, G3545_15765, G3545_19265, G3545_19965, G3545_20420, fabG, G3545_21730, G3545_26360, G3545_07645, G3545_10775, G3545_10850, G3545_10860, G3545_11070, G3545_11115, G3545_11630.
(3R)-3-Hydroxyoctadecanoyl-[acyl-carrier protein] <=> (2E)-Octadecenoyl-[acp]. (3R)-3-Hydroxyoctadecanoyl-[acyl-carrier protein] <=> (2E)-Octadecenoyl-[acp] + H2O (R07764, EC 2.3.1.-, 4.2.1.-). Catalysed by 3-hydroxyacyl-[acyl-carrier-protein] dehydratase: fabZ, G3545_07630.
(2E)-Octadecenoyl-[acp] <=> Octadecanoyl-[acyl-carrier protein]. (2E)-Octadecenoyl-[acp] + NADH + H+ <=> Octadecanoyl-[acyl-carrier protein] + NAD+ (R07765, EC 1.3.1.9). Catalysed by enoyl-[acyl-carrier protein] reductase I: fabI.
trans-Dec-2-enoyl-[acp] <=> cis-Dec-3-enoyl-[acp] (R07639, EC 5.3.3.14). Catalysed by 3-hydroxyacyl-[acyl-carrier protein] dehydratase / trans-2-decenoyl-[acyl-carrier protein] isomerase: fabA.
Long-chain fatty acid => Long-chain acyl-CoA. ATP + Long-chain fatty acid + CoA <=> AMP + Diphosphate + Long-chain acyl-CoA (R00390, EC 6.2.1.3). Catalysed by long-chain-fatty-acid---CoA ligase: G3545_14605, G3545_07200.

## Other genes on the map
G3545_20235: acyl carrier protein [K02078]
G3545_22440: acyl carrier protein [K02078]
G3545_06385: acyl carrier protein [K02078]
G3545_11805: hypothetical protein [K02078]
G3545_13055: acyl carrier protein [K02078]

## Modules complete in this genome
beta-Oxidation, acyl-CoA synthesis (M00086)
Fatty acid biosynthesis, initiation (M00082)
Fatty acid biosynthesis, elongation (M00083)
